A KEGG organism pathway
Organism: Methanobrevibacter ruminantium (Prokaryotes > Archaea > Methanobacteriota > Methanobrevibacter)
Genes are placed on KEGG's reference pathway by orthology. The organism may not use every step.

Reaction sequence 1:
1. L-Aspartate => 4-Phospho-L-aspartate. ATP + L-Aspartate <=> ADP + 4-Phospho-L-aspartate (R00480, EC 2.7.2.4). Catalysed by aspartate kinase: ask (mru_1672).
2. 4-Phospho-L-aspartate => L-Aspartate 4-semialdehyde. L-Aspartate 4-semialdehyde + Orthophosphate + NADP+ <=> 4-Phospho-L-aspartate + NADPH + H+ (R02291, EC 1.2.1.11). Catalysed by aspartate-semialdehyde dehydrogenase: asd (mru_1669).
3. L-Aspartate 4-semialdehyde => (2S,4S)-4-Hydroxy-2,3,4,5-tetrahydrodipicolinate. L-Aspartate 4-semialdehyde + Pyruvate <=> (2S,4S)-4-Hydroxy-2,3,4,5-tetrahydrodipicolinate + H2O (R10147, EC 4.3.3.7). Catalysed by 4-hydroxy-tetrahydrodipicolinate synthase: dapA (mru_1671).
4. (2S,4S)-4-Hydroxy-2,3,4,5-tetrahydrodipicolinate => 2,3,4,5-Tetrahydrodipicolinate. 2,3,4,5-Tetrahydrodipicolinate + NAD+ + H2O <=> (2S,4S)-4-Hydroxy-2,3,4,5-tetrahydrodipicolinate + NADH + H+ (R04198, EC 1.17.1.8). Catalysed by 4-hydroxy-tetrahydrodipicolinate reductase: dapB (mru_1670). Alternatively: 2,3,4,5-Tetrahydrodipicolinate + NADP+ + H2O <=> (2S,4S)-4-Hydroxy-2,3,4,5-tetrahydrodipicolinate + NADPH + H+ (R04199, EC 1.17.1.8). Catalysed by 4-hydroxy-tetrahydrodipicolinate reductase: dapB.
5. 2,3,4,5-Tetrahydrodipicolinate <=> LL-2,6-Diaminoheptanedioate. LL-2,6-Diaminoheptanedioate + 2-Oxoglutarate <=> 2,3,4,5-Tetrahydrodipicolinate + L-Glutamate + H2O (R07613, EC 2.6.1.83). Catalysed by LL-diaminopimelate aminotransferase: dapL (mru_0941).
6. LL-2,6-Diaminoheptanedioate <=> meso-2,6-Diaminoheptanedioate (R02735, EC 5.1.1.7). Catalysed by diaminopimelate epimerase: dapF (mru_0153).
7. meso-2,6-Diaminoheptanedioate => L-Lysine. meso-2,6-Diaminoheptanedioate <=> L-Lysine + CO2 (R00451, EC 4.1.1.20). Catalysed by diaminopimelate decarboxylase: lysA (mru_0152).

Further reactions:
* 2-Oxoglutarate + Acetyl-CoA => (R)-2-Hydroxybutane-1,2,4-tricarboxylate. Acetyl-CoA + H2O + 2-Oxoglutarate <=> (R)-2-Hydroxybutane-1,2,4-tricarboxylate + CoA (R00271, EC 2.3.3.14). Catalysed by methanogen homocitrate synthase: aksA (mru_0385).
* (R)-2-Hydroxybutane-1,2,4-tricarboxylate <=> (Z)-But-1-ene-1,2,4-tricarboxylate. (R)-2-Hydroxybutane-1,2,4-tricarboxylate <=> (Z)-But-1-ene-1,2,4-tricarboxylate + H2O (R03444, EC 4.2.1.114). Catalysed by methanogen homoaconitase large subunit: aksD (mru_0384); methanogen homoaconitase small subunit: aksE (mru_1689).
* (Z)-But-1-ene-1,2,4-tricarboxylate <=> Homoisocitrate. Homoisocitrate <=> (Z)-But-1-ene-1,2,4-tricarboxylate + H2O (R04371, EC 4.2.1.114). Catalysed by methanogen homoaconitase large subunit: aksD; methanogen homoaconitase small subunit: aksE.
* Homoisocitrate <=> 2-Oxoadipate. Homoisocitrate + NAD+ <=> 2-Oxoadipate + CO2 + NADH + H+ (R01934, EC 1.1.1.87). Catalysed by methanogen homoisocitrate dehydrogenase: aksF (mru_1033).
* N-Succinyl-2-L-amino-6-oxoheptanedioate <=> N-Succinyl-LL-2,6-diaminoheptanedioate. N-Succinyl-LL-2,6-diaminoheptanedioate + 2-Oxoglutarate <=> N-Succinyl-2-L-amino-6-oxoheptanedioate + L-Glutamate (R04475, EC 2.6.1.17). Catalysed by acetylornithine/N-succinyldiaminopimelate aminotransferase: argD (mru_0149).
* L-Homoserine <=> L-Aspartate 4-semialdehyde. L-Homoserine + NAD+ <=> L-Aspartate 4-semialdehyde + NADH + H+ (R01773, EC 1.1.1.3). Catalysed by homoserine dehydrogenase: hom (mru_1140).
* L-Homoserine <=> L-Aspartate 4-semialdehyde. L-Homoserine + NADP+ <=> L-Aspartate 4-semialdehyde + NADPH + H+ (R01775, EC 1.1.1.3). Catalysed by homoserine dehydrogenase: hom.

Compounds on the reference map, across all species:
Acetyl-CoA; 2-Oxoglutarate; L-Lysine; L-Aspartate; L-Homoserine; 2-Oxoadipate; L-Aspartate 4-semialdehyde; N6-(L-1,3-Dicarboxypropyl)-L-lysine; LL-2,6-Diaminoheptanedioate; meso-2,6-Diaminoheptanedioate; L-2-Aminoadipate; (R)-2-Hydroxybutane-1,2,4-tricarboxylate; 4-Phospho-L-aspartate; L-2-Amino-6-oxoheptanedioate; 2,3,4,5-Tetrahydrodipicolinate; (Z)-But-1-ene-1,2,4-tricarboxylate; L-2-Aminoadipate 6-semialdehyde; N6-Acetyl-LL-2,6-diaminoheptanedioate; N-Succinyl-LL-2,6-diaminoheptanedioate; N-Succinyl-2-L-amino-6-oxoheptanedioate; UDP-N-acetylmuramoyl-L-alanyl-gamma-D-glutamyl-meso-2,6-diaminopimelate; UDP-N-acetylmuramoyl-L-alanyl-D-glutamyl-6-carboxy-L-lysyl-D-alanyl-D-alanine; alpha-Aminoadipoyl-S-acyl enzyme; N-Acetyl-L-2-amino-6-oxopimelate; L-2-Aminoadipate adenylate; Homoisocitrate; L-Pyrrolysine; LysW-gamma-L-alpha-aminoadipate; LysW-gamma-L-alpha-aminoadipyl 6-phosphate; LysW-gamma-L-alpha-aminoadipate 6-semialdehyde; LysW-gamma-L-lysine; (2S,4S)-4-Hydroxy-2,3,4,5-tetrahydrodipicolinate; (2R,3R)-3-Methylornithine; (2R,3R)-3-Methylornithinyl-N6-lysine; (2R,3R)-3-Methylglutamyl-5-semialdehyde-N6-lysine

This pathway is Lysine biosynthesis - Methanobrevibacter ruminantium.
KEGG pathway mru00300
Class: Metabolism > Amino acid metabolism

Modules complete in this genome:
* Lysine biosynthesis, DAP aminotransferase pathway, aspartate => lysine (M00527)
* 2-Oxocarboxylic acid chain extension, 2-oxoglutarate => 2-oxoadipate => 2-oxopimelate => 2-oxosuberate (M00608)

Related pathways:
* Glycolysis / Gluconeogenesis; Citrate cycle (TCA cycle); Alanine, aspartate and glutamate metabolism; Glycine, serine and threonine metabolism; Lysine degradation; Pyruvate metabolism
